Migut.B01512 targets
Mimulus guttatus, PlantRegMap

Method: promoter motif matches that lie in conserved elements or pass the FunTFBS conservation filter

Targets with a functional binding site (FunTFBS) (13):
Migut.A01198, Migut.F01705, Migut.H00594, Migut.H01168, Migut.I00588, Migut.I00590, Migut.L00008, Migut.L00290, Migut.L00294, Migut.L00859, Migut.L02053, Migut.N01135, Migut.N01269

Targets with a motif in a conserved element (77):
Migut.A00100 Migut.A00659 Migut.A01143 Migut.A01187 Migut.A01232 Migut.A01240 Migut.B00104 Migut.B00846 Migut.B00959 Migut.B01282 Migut.B01430 Migut.C00361 Migut.C00632 Migut.C01255 Migut.D00328 Migut.D00372 Migut.D00521 Migut.D00688 Migut.D00775 Migut.D01140 Migut.D02076 Migut.D02090 Migut.D02501 Migut.E00017 Migut.E00183
Migut.E00255 Migut.E00279 Migut.E00626 Migut.E00719 Migut.E01074 Migut.E01469 Migut.E01481 Migut.F00033 Migut.F00066 Migut.F00532 Migut.F00727 Migut.F01812 Migut.G00049 Migut.G00082 Migut.G00384 Migut.G00504 Migut.G00913 Migut.G00966 Migut.G01029 Migut.H01466 Migut.H02039 Migut.H02326 Migut.I00398 Migut.I01192 Migut.J00204
Migut.J00509 Migut.J00724 Migut.J00747 Migut.J01372 Migut.J01444 Migut.J01579 Migut.K00418 Migut.K00439 Migut.L01330 Migut.L01352 Migut.L01548 Migut.M00023 Migut.M00159 Migut.M00214 Migut.M00902 Migut.M01626 Migut.M01747 Migut.N00016 Migut.N01422 Migut.N01711 Migut.N01899 Migut.N02394 Migut.N02732 Migut.N02977 Migut.N03058
Migut.N03202 Migut.O00575
